# Tyrosine metabolism - Belliella baltica
KEGG pathway bbd00350
Organism: Belliella baltica (Prokaryotes > Bacteria > Bacteroidota > Belliella)
Projected from a reference pathway through KEGG orthologs, so not all of it need apply to this organism.
Class: Metabolism > Amino acid metabolism

Tyrosine degradation, tyrosine => homogentisate (module M00044, partly present)
(1) L-Tyrosine <=> 3-(4-Hydroxyphenyl)pyruvate. L-Tyrosine + 2-Oxoglutarate <=> 3-(4-Hydroxyphenyl)pyruvate + L-Glutamate (R00734, EC 2.6.1.1, 2.6.1.9). Catalysed by aspartate aminotransferase: Belba_3871; histidinol-phosphate aminotransferase: Belba_2222.
(2) 3-(4-Hydroxyphenyl)pyruvate => Homogentisate. 3-(4-Hydroxyphenyl)pyruvate + Oxygen <=> Homogentisate + CO2 (R02521, EC 1.13.11.27). Catalysed by 4-hydroxyphenylpyruvate dioxygenase: Belba_2900.
(3) Homogentisate => 4-Maleylacetoacetate. Homogentisate + Oxygen <=> 4-Maleylacetoacetate (R02519, EC 1.13.11.5). Catalysed by homogentisate 1,2-dioxygenase: Belba_0335.
(4) 4-Maleylacetoacetate => 4-Fumarylacetoacetate. Reaction R03181. No gene is listed for this step.
(5) 4-Fumarylacetoacetate => Acetoacetate + Fumarate. Acetoacetate + Fumarate <=> 4-Fumarylacetoacetate + H2O (R01364, EC 3.7.1.2). Catalysed by fumarylacetoacetase: Belba_3275.

Further reactions
- L-Tyrosine => Tyramine. L-Tyrosine <=> Tyramine + CO2 (R00736, EC 4.1.1.25). Catalysed by tyrosine decarboxylase / aspartate 1-decarboxylase: Belba_0914.
